Malonyl-CoA biosynthesis in Sphaerulina musiva SO2202

Class: Lipid metabolism. Proteins placed by automatic annotation (unreviewed entries).

Sub-pathway: malonyl-CoA from acetyl-CoA
Step 1 of 1: biotin carboxylase (EC 6.3.4.14); acetyl-CoA carboxylase (EC 6.4.1.2). Genes: SEPMUDRAFT_148610 (M3D4W7)
  N(6)-biotinyl-L-lysyl-[protein] + hydrogencarbonate + ATP = N(6)-carboxybiotinyl-L-lysyl-[protein] + ADP + phosphate + H(+) [RHEA:13501]
  hydrogencarbonate + acetyl-CoA + ATP = malonyl-CoA + ADP + phosphate + H(+) [RHEA:11308]
